Organism: Marchantia polymorpha
Source: PlantRegMap
Method: promoter scan with the factor's binding motif, no further support

Genes with the motif in their promoter (520):
Mapoly0001s0069, Mapoly0001s0107, Mapoly0001s0146, Mapoly0001s0168, Mapoly0001s0171, Mapoly0001s0200, Mapoly0001s0217, Mapoly0001s0314, Mapoly0001s0325, Mapoly0001s0326, Mapoly0001s0368, Mapoly0001s0374, Mapoly0001s0396, Mapoly0001s0454, Mapoly0001s0462, Mapoly0001s0463, Mapoly0001s0468, Mapoly0001s0475, Mapoly0001s0501, Mapoly0001s0522, Mapoly0001s0530, Mapoly0001s0535, Mapoly0001s0545, Mapoly0002s0092, Mapoly0002s0097,
Mapoly0002s0139, Mapoly0002s0248, Mapoly0002s0282, Mapoly0003s0148, Mapoly0003s0150, Mapoly0003s0185, Mapoly0003s0188, Mapoly0003s0208, Mapoly0003s0222, Mapoly0003s0230, Mapoly0003s0288, Mapoly0004s0099, Mapoly0004s0116, Mapoly0004s0141, Mapoly0004s0142, Mapoly0004s0173, Mapoly0004s0248, Mapoly0004s0259, Mapoly0004s0298, Mapoly0005s0085, Mapoly0005s0097, Mapoly0005s0112, Mapoly0005s0113, Mapoly0005s0165, Mapoly0005s0170,
Mapoly0005s0191, Mapoly0005s0207, Mapoly0005s0245, Mapoly0005s0253, Mapoly0006s0054, Mapoly0006s0097, Mapoly0006s0108, Mapoly0006s0117, Mapoly0006s0118, Mapoly0006s0132, Mapoly0006s0170, Mapoly0006s0221, Mapoly0006s0228, Mapoly0006s0229, Mapoly0006s0270, Mapoly0006s0299, Mapoly0007s0036, Mapoly0007s0081, Mapoly0007s0109, Mapoly0007s0159, Mapoly0007s0162, Mapoly0007s0192, Mapoly0007s0243, Mapoly0007s0244, Mapoly0007s0255,
Mapoly0008s0013, Mapoly0008s0052, Mapoly0008s0060, Mapoly0008s0067, Mapoly0008s0081, Mapoly0008s0174, Mapoly0008s0223, Mapoly0009s0031, Mapoly0009s0099, Mapoly0009s0157, Mapoly0009s0158, Mapoly0009s0178, Mapoly0009s0180, Mapoly0010s0100, Mapoly0010s0102, Mapoly0010s0127, Mapoly0010s0134, Mapoly0010s0138, Mapoly0010s0200, Mapoly0011s0033, Mapoly0011s0038, Mapoly0011s0098, Mapoly0011s0113, Mapoly0011s0139, Mapoly0011s0174,
Mapoly0011s0186, Mapoly0011s0205, Mapoly0012s0123, Mapoly0013s0006, Mapoly0013s0030, Mapoly0013s0038, Mapoly0013s0081, Mapoly0013s0086, Mapoly0013s0104, Mapoly0013s0134, Mapoly0013s0193, Mapoly0013s0205, Mapoly0014s0097, Mapoly0014s0170, Mapoly0014s0173, Mapoly0014s0224, Mapoly0015s0023, Mapoly0015s0030, Mapoly0015s0070, Mapoly0015s0072, Mapoly0015s0079, Mapoly0015s0084, Mapoly0015s0093, Mapoly0015s0111, Mapoly0015s0129,
Mapoly0015s0172, Mapoly0016s0010, Mapoly0016s0011, Mapoly0016s0039, Mapoly0016s0066, Mapoly0016s0101, Mapoly0016s0141, Mapoly0016s0176, Mapoly0016s0187, Mapoly0019s0009, Mapoly0019s0031, Mapoly0019s0046, Mapoly0019s0140, Mapoly0019s0143, Mapoly0019s0144, Mapoly0019s0168, Mapoly0019s0169, Mapoly0020s0055, Mapoly0020s0058, Mapoly0020s0075, Mapoly0020s0090, Mapoly0020s0097, Mapoly0020s0112, Mapoly0020s0114, Mapoly0021s0127,
Mapoly0022s0057, Mapoly0022s0083, Mapoly0022s0105, Mapoly0022s0134, Mapoly0022s0138, Mapoly0022s0139, Mapoly0023s0097, Mapoly0023s0165, Mapoly0024s0059, Mapoly0025s0016, Mapoly0025s0035, Mapoly0025s0102, Mapoly0025s0118, Mapoly0026s0027, Mapoly0026s0039, Mapoly0026s0046, Mapoly0026s0065, Mapoly0026s0084, Mapoly0026s0090, Mapoly0026s0096, Mapoly0026s0098, Mapoly0026s0140, Mapoly0027s0005, Mapoly0027s0007, Mapoly0027s0014,
Mapoly0027s0029, Mapoly0027s0070, Mapoly0027s0071, Mapoly0027s0073, Mapoly0027s0120, Mapoly0027s0148, Mapoly0027s0179, Mapoly0029s0055, Mapoly0029s0130, Mapoly0030s0017, Mapoly0030s0033, Mapoly0030s0039, Mapoly0030s0075, Mapoly0030s0151, Mapoly0031s0039, Mapoly0031s0041, Mapoly0031s0141, Mapoly0031s0159, Mapoly0032s0040, Mapoly0032s0067, Mapoly0032s0102, Mapoly0032s0124, Mapoly0032s0153, Mapoly0033s0019, Mapoly0033s0094,
Mapoly0034s0127, Mapoly0034s0136, Mapoly0035s0041, Mapoly0035s0046, Mapoly0035s0068, Mapoly0035s0069, Mapoly0035s0102, Mapoly0035s0129, Mapoly0035s0133, Mapoly0035s0135, Mapoly0036s0007, Mapoly0036s0027, Mapoly0036s0094, Mapoly0036s0133, Mapoly0036s0144, Mapoly0037s0104, Mapoly0037s0134, Mapoly0037s0136, Mapoly0039s0003, Mapoly0039s0032, Mapoly0039s0041, Mapoly0039s0051, Mapoly0039s0086, Mapoly0039s0092, Mapoly0039s0093,
Mapoly0039s0105, Mapoly0040s0080, Mapoly0040s0082, Mapoly0041s0019, Mapoly0041s0020, Mapoly0041s0050, Mapoly0042s0019, Mapoly0042s0020, Mapoly0042s0057, Mapoly0042s0064, Mapoly0042s0074, Mapoly0043s0106, Mapoly0043s0141, Mapoly0043s0144, Mapoly0043s0145, Mapoly0044s0023, Mapoly0044s0050, Mapoly0044s0089, Mapoly0045s0051, Mapoly0045s0081, Mapoly0045s0082, Mapoly0045s0140, Mapoly0046s0036, Mapoly0046s0041, Mapoly0046s0049,
Mapoly0046s0120, Mapoly0047s0105, Mapoly0048s0005, Mapoly0048s0064, Mapoly0049s0014, Mapoly0049s0023, Mapoly0049s0024, Mapoly0049s0057, Mapoly0049s0069, Mapoly0049s0077, Mapoly0049s0118, Mapoly0050s0062, Mapoly0050s0126, Mapoly0050s0132, Mapoly0051s0008, Mapoly0051s0012, Mapoly0051s0013, Mapoly0051s0014, Mapoly0051s0079, Mapoly0052s0003, Mapoly0052s0042, Mapoly0053s0051, Mapoly0053s0059, Mapoly0054s0079, Mapoly0054s0080,
Mapoly0054s0084, Mapoly0054s0094, Mapoly0054s0096, Mapoly0054s0108, Mapoly0054s0111, Mapoly0055s0082, Mapoly0055s0091, Mapoly0055s0101, Mapoly0055s0126, Mapoly0056s0003, Mapoly0056s0034, Mapoly0056s0089, Mapoly0056s0092, Mapoly0056s0093, Mapoly0056s0111, Mapoly0056s0112, Mapoly0057s0012, Mapoly0057s0035, Mapoly0057s0060, Mapoly0057s0068, Mapoly0058s0024, Mapoly0058s0075, Mapoly0058s0091, Mapoly0058s0092, Mapoly0059s0052,
Mapoly0059s0062, Mapoly0059s0084, Mapoly0059s0106, Mapoly0060s0052, Mapoly0060s0113, Mapoly0061s0040, Mapoly0061s0075, Mapoly0061s0132, Mapoly0061s0137, Mapoly0062s0008, Mapoly0062s0009, Mapoly0062s0026, Mapoly0062s0043, Mapoly0062s0086, Mapoly0063s0066, Mapoly0064s0079, Mapoly0064s0101, Mapoly0064s0117, Mapoly0064s0120, Mapoly0065s0012, Mapoly0065s0052, Mapoly0065s0073, Mapoly0066s0046, Mapoly0066s0063, Mapoly0066s0091,
Mapoly0067s0034, Mapoly0067s0045, Mapoly0067s0079, Mapoly0068s0071, Mapoly0068s0091, Mapoly0069s0077, Mapoly0070s0025, Mapoly0070s0029, Mapoly0070s0064, Mapoly0070s0067, Mapoly0070s0070, Mapoly0071s0023, Mapoly0071s0118, Mapoly0072s0067, Mapoly0072s0070, Mapoly0072s0094, Mapoly0073s0010, Mapoly0073s0027, Mapoly0074s0004, Mapoly0074s0018, Mapoly0074s0047, Mapoly0074s0075, Mapoly0075s0005, Mapoly0075s0056, Mapoly0075s0088,
Mapoly0076s0092, Mapoly0077s0035, Mapoly0077s0063, Mapoly0077s0064, Mapoly0078s0038, Mapoly0079s0002, Mapoly0079s0065, Mapoly0080s0073, Mapoly0080s0083, Mapoly0082s0007, Mapoly0083s0071, Mapoly0083s0082, Mapoly0084s0025, Mapoly0084s0043, Mapoly0085s0026, Mapoly0085s0074, Mapoly0085s0098, Mapoly0086s0006, Mapoly0086s0017, Mapoly0086s0046, Mapoly0089s0009, Mapoly0089s0031, Mapoly0089s0066, Mapoly0090s0017, Mapoly0090s0074,
Mapoly0091s0061, Mapoly0091s0089, Mapoly0092s0048, Mapoly0092s0071, Mapoly0092s0072, Mapoly0092s0075, Mapoly0092s0076, Mapoly0092s0083, Mapoly0093s0072, Mapoly0094s0042, Mapoly0094s0043, Mapoly0095s0059, Mapoly0096s0018, Mapoly0096s0019, Mapoly0097s0025, Mapoly0097s0058, Mapoly0097s0090, Mapoly0098s0011, Mapoly0098s0028, Mapoly0099s0011, Mapoly0099s0019, Mapoly0099s0057, Mapoly0099s0058, Mapoly0099s0059, Mapoly0103s0047,
Mapoly0105s0048, Mapoly0106s0038, Mapoly0106s0039, Mapoly0106s0051, Mapoly0107s0005, Mapoly0108s0040, Mapoly0108s0049, Mapoly0108s0052, Mapoly0111s0039, Mapoly0111s0052, Mapoly0111s0054, Mapoly0112s0023, Mapoly0112s0041, Mapoly0113s0002, Mapoly0113s0027, Mapoly0113s0028, Mapoly0113s0037, Mapoly0114s0019, Mapoly0114s0021, Mapoly0114s0025, Mapoly0115s0001, Mapoly0115s0032, Mapoly0116s0039, Mapoly0116s0040, Mapoly0117s0029,
Mapoly0118s0013, Mapoly0118s0020, Mapoly0118s0022, Mapoly0118s0026, Mapoly0120s0057, Mapoly0121s0024, Mapoly0121s0031, Mapoly0121s0034, Mapoly0122s0035, Mapoly0123s0011, Mapoly0123s0019, Mapoly0124s0006, Mapoly0124s0014, Mapoly0125s0045, Mapoly0125s0049, Mapoly0126s0015, Mapoly0126s0019, Mapoly0127s0011, Mapoly0127s0030, Mapoly0128s0033, Mapoly0128s0035, Mapoly0129s0046, Mapoly0129s0050, Mapoly0130s0022, Mapoly0131s0034,
Mapoly0132s0006, Mapoly0132s0007, Mapoly0132s0053, Mapoly0133s0025, Mapoly0133s0039, Mapoly0133s0041, Mapoly0133s0042, Mapoly0134s0009, Mapoly0134s0024, Mapoly0136s0025, Mapoly0138s0002, Mapoly0138s0009, Mapoly0138s0046, Mapoly0140s0005, Mapoly0142s0010, Mapoly0144s0007, Mapoly0145s0003, Mapoly0145s0019, Mapoly0145s0021, Mapoly0148s0026, Mapoly0148s0036, Mapoly0149s0016, Mapoly0151s0007, Mapoly0151s0010, Mapoly0152s0017,
Mapoly0152s0018, Mapoly0154s0024, Mapoly0154s0035, Mapoly0156s0019, Mapoly0158s0019, Mapoly0158s0035, Mapoly0159s0027, Mapoly0159s0029, Mapoly0167s0014, Mapoly0170s0025, Mapoly0171s0003, Mapoly0171s0012, Mapoly0172s0023, Mapoly0174s0002, Mapoly0174s0004, Mapoly0174s0015, Mapoly0182s0011, Mapoly0184s0003, Mapoly0185s0009, Mapoly0186s0017, Mapoly0189s0003, Mapoly0190s0005, Mapoly0190s0014, Mapoly0191s0012, Mapoly0191s0013,
Mapoly0193s0014, Mapoly0193s0016, Mapoly0199s0012, Mapoly0202s0014, Mapoly0202s0015, Mapoly0213s0005, Mapoly0218s0005, Mapoly0221s0004, Mapoly0224s0003, Mapoly0226s0009, Mapoly0228s0001, Mapoly0229s0003, Mapoly0237s0002, Mapoly0524s0003, Mapoly0575s0001, Mapoly0935s0001, Mapoly0945s0001, Mapoly0955s0001, Mapoly2755s0001, Mapoly2873s0001

Regulon: Mapoly0092s0058 targets
Family: ERF
